SNARE interactions in vesicular transport - Pistacia vera (pistachio)
KEGG pathway pvy04130
Organism: Pistacia vera (pistachio) (Eukaryotes > Plants > Eudicots > Sumac family)
Genes are placed on KEGG's reference pathway by orthology. The organism may not use every step.
Class: Genetic Information Processing > Folding, sorting and degradation

Interactions and regulation (reference wiring, genes placed by orthology):
  116124688 [YKT6] activates the complex of 116112075 [VTI1]/116113642 [VTI1]/116120581 [VTI1] + 116145238 [SYP5].
  116141292 [SFT1] activates the complex of 116124688 [YKT6] + 116124786 [GOSR1]/116128119 [GOSR1] + 116111767 [STX5]/116133095 [STX5].
  116120645 [BET1]/116134031 [BET1]/116134049 [BET1] activates the complex of 116119477 [SEC22]/116131014 [SEC22] + 116128619 [GOSR2] + 116111767 [STX5]/116133095 [STX5].
  116119477 [SEC22]/116131014 [SEC22] activates the complex of 116108990 [SEC20] + 116137343 [USE1] + 116121905 [STX18].

Genes:
  116107164: syntaxin-125-like [K08486]
  116107953: syntaxin-124-like [K08486]
  116107964: syntaxin-132-like [K08486]
  116113117: syntaxin-112 [K08486]
  116120723: syntaxin-related protein KNOLLE [K08486]
  116129426: syntaxin-112-like [K08486]
  116136935: syntaxin-132-like isoform X1 [K08486]
  116137106: syntaxin-132-like [K08486]
  116137539: LOW QUALITY PROTEIN: syntaxin-121 [K08486]
  116127943: syntaxin-43-like isoform X1 [K08489]
  116146756: syntaxin-42 isoform X1 [K08489]
  116111767: syntaxin-31 [K08490]
  116133095: syntaxin-32-like [K08490]
  116121905: syntaxin-81 [K08492]
  116112075: vesicle transport v-SNARE 13-like [K08493]
  116113642: vesicle transport v-SNARE 13-like [K08493]
  116120581: vesicle transport v-SNARE 12-like isoform X1 [K08493]
  116124786: Golgi SNAP receptor complex member 1-1-like [K08495]
  116128119: Golgi SNAP receptor complex member 1-2 isoform X1 [K08495]
  116128619: membrin-11-like [K08496]
  116108990: uncharacterized protein LOC116108990 [K08497]
  116143237: syntaxin-61 [K08500]
  116145238: syntaxin-51-like [K08503]
  116120645: bet1-like SNARE 1-1 [K08504]
  116134031: bet1-like SNARE 1-1 [K08504]
  116134049: bet1-like SNARE 1-1 [K08504]
  116141292: bet1-like protein At4g14600 [K08505]
  116114411: syntaxin-71-like [K08506]
  116134290: syntaxin-71-like [K08506]
  116143117: syntaxin-71-like [K08506]
  116137343: uncharacterized protein LOC116137343 [K08507]
  116131421: vesicle-associated membrane protein 724 [K08515]
  116132829: vesicle-associated membrane protein 724 [K08515]
  116136750: putative vesicle-associated membrane protein 726 [K08515]
  116136780: putative vesicle-associated membrane protein 726 [K08515]
  116138049: vesicle-associated membrane protein 711 isoform X1 [K08515]
  116141373: vesicle-associated membrane protein 727 [K08515]
  116143035: putative vesicle-associated membrane protein 726 [K08515]
  116144154: vesicle-associated membrane protein 714 [K08515]
  116124688: VAMP-like protein YKT61 [K08516]
  116119477: 25.3 kDa vesicle transport protein [K08517]
  116131014: 25.3 kDa vesicle transport protein [K08517]
